MapMan bin: DNA damage response > homologous recombination repair (HR) > DNA resection MRE11-RAD50-NBS1 (MRN) complex > component NBS1
Species: Durio zibethinus
Database: MapMan bin assignment (PLAZA 5.0)
Identifier: 14.3.3.3
Parent bin: DNA damage response > homologous recombination repair (HR) > DNA resection MRE11-RAD50-NBS1 (MRN) complex

Genes assigned to this bin (1):
- Duzib138G1900
